Organism: Rattus norvegicus (translated from human by orthology)
Modification: phosphorylation
Evidence: text mining, prediction, high-throughput screens or automatic expansion of pathway diagrams; not curated as such by hand; the effect may be indirect

Proteins and sites reported downstream:
Wasl: Tyr253 [Sparser; PMID 31916311]

Upstream protein: A6IE88